EMBL GEMs Cohaesibacter marisflavi CGMCC 1 9157: Fatty Acid Degradation
Organism: Cohaesibacter marisflavi CGMCC 1 9157
3 reactions and 2 genes.
The model file names no subsystems; reactions are grouped by the subsystem or pathway that their identifiers have in BiGG, VMH, KEGG or MetaCyc, so a group may be only a fragment of its pathway.

- Crotonoyl-CoA + H+ + NADH => Butanoyl-CoA + NAD+ in the cytosol. Acyl-CoA dehydrogenase (butanoyl-CoA) (EC 1.3.99.2), encoded by WP_090074133.1.
- H+ + Trans-Hex-2-enoyl-CoA + NADH => Hexanoyl-CoA (n-C6:0CoA) + NAD+ in the cytosol. Acyl-CoA dehydrogenase (hexanoyl-CoA) (EC 1.3.1.44), encoded by WP_090074133.1.
- ATP + CoA + Tetradecanoate (n-C14:0) => AMP + Diphosphate + Tetradecanoyl-CoA (n-C14:0CoA) in the cytosol. Fatty acid  CoA ligase  tetradecanoate, encoded by WP_090073234.1.